Organism: Aquisalinus flavus. Proteins placed by automatic annotation (unreviewed entries).

Sub-pathway: GMP from XMP (L-Gln route)
Step 1 of 1: GMP synthase (glutamine-hydrolyzing) (EC 6.3.5.2). Genes: guaA (GCM10011342_09270, A0A8J2V447)
  XMP + L-glutamine + ATP + H2O = GMP + L-glutamate + AMP + diphosphate + 2 H(+) [RHEA:11680]

Pathway: GMP biosynthesis (purine metabolism) in Aquisalinus flavus.
